Organism: Marchantia polymorpha
Source: MapMan bin assignment (PLAZA 5.0)

Genes assigned to this bin (3):
- Mapoly0012s0160
- Mapoly0033s0059
- Mapoly0067s0060

MapMan bin: Carbohydrate metabolism > nucleotide sugar biosynthesis > UDP-L-arabinose biosynthesis > UDP-D-xylose 4-epimerase
Identifier: 3.13.7.1
Parent bin: Carbohydrate metabolism > nucleotide sugar biosynthesis > UDP-L-arabinose biosynthesis
